Reactions with no subsystem in Lelliottia amnigena (part 4 of 4)
Subsystem of Lelliottia_amnigena_S13_bc13__testmultiplegenomes_RAST_fbamodel_SEED_model (TheMEMOLab/SalmonMicrobialGenomeAtlas_SMGA), a genome-scale metabolic model of Lelliottia amnigena. It holds 377 reactions and 329 genes.

reaction | equation | compartment | EC | gene rule | PMID
3-hydroxyacyl-[acyl-carrier-protein] dehydratase (n-C16:1) | (R)-3-hydroxy-cis-palm-9-eoyl-[acyl-carrier protein] <=> H2O + trans-3-cis-9-palmitoleoyl-[acyl-carrier protein] | cytosol_0 | 4.2.1.61 | Lelliottia_amnigena_S13_bc13__testmultiplegenomes.RAST.CDS.2246 | -
polyphosphate kinase | ATP + Phosphate <=> ADP + PPi | cytosol_0 | 2.7.4.1 | Lelliottia_amnigena_S13_bc13__testmultiplegenomes.RAST.CDS.104 | -
dTDP-6-deoxy-L-mannose:NADP+ 4-oxidoreductase | NADP + GDP-L-rhamnose <=> NADPH + H+ + GDP-4-oxo-L-rhamnose | cytosol_0 | 1.1.1.133 | Lelliottia_amnigena_S13_bc13__testmultiplegenomes.RAST.CDS.496 | -
N-Acetyl-D-glucosamine(anhydrous)N-Acetylmuramyl-tripeptide amidase | H2O + N-Acetyl-D-glucosamine(anhydrous)N-Acetylmuramyl-tripeptide <=> L-alanine-D-glutamate-meso-2,6-diaminoheptanedioate + N-Acetyl-D-glucosamine(anhydrous)N-Acetylmuramic acid | cytosol_0 | - | (Lelliottia_amnigena_S13_bc13__testmultiplegenomes.RAST.CDS.3099 or Lelliottia_amnigena_S13_bc13__testmultiplegenomes.RAST.CDS.2356) or (Lelliottia_amnigena_S13_bc13__testmultiplegenomes.RAST.CDS.3450 or Lelliottia_amnigena_S13_bc13__testmultiplegenomes.RAST.CDS.148 or Lelliottia_amnigena_S13_bc13__testmultiplegenomes.RAST.CDS.2356 or Lelliottia_amnigena_S13_bc13__testmultiplegenomes.RAST.CDS.4933) | -
anhydrous-N-Acetylmuramyl-tripeptide amidase | H2O + 1,6-anhydrous-N-Acetylmuramyl-tripeptide <=> L-alanine-D-glutamate-meso-2,6-diaminoheptanedioate + 1,6-anhydrous-N-Acetylmuramate | cytosol_0 | - | (Lelliottia_amnigena_S13_bc13__testmultiplegenomes.RAST.CDS.3099 or Lelliottia_amnigena_S13_bc13__testmultiplegenomes.RAST.CDS.2356) or (Lelliottia_amnigena_S13_bc13__testmultiplegenomes.RAST.CDS.3450 or Lelliottia_amnigena_S13_bc13__testmultiplegenomes.RAST.CDS.148 or Lelliottia_amnigena_S13_bc13__testmultiplegenomes.RAST.CDS.2356 or Lelliottia_amnigena_S13_bc13__testmultiplegenomes.RAST.CDS.4933) | -
1,6-anhydrous-N-Acetylmuramate kinase | H2O + ATP + 1,6-anhydrous-N-Acetylmuramate => ADP + MurNAc 6-phosphate | cytosol_0 | - | Lelliottia_amnigena_S13_bc13__testmultiplegenomes.RAST.CDS.1799 | -
anhydrous-N-Acetylmuramyl-tetrapeptide amidase | H2O + 1,6-anhydrous-N-Acetylmuramyl-tetrapeptide <=> L-alanine-D-glutamate-meso-2,6-diaminoheptanedioate-D-alanine + 1,6-anhydrous-N-Acetylmuramate | cytosol_0 | - | (Lelliottia_amnigena_S13_bc13__testmultiplegenomes.RAST.CDS.3099 or Lelliottia_amnigena_S13_bc13__testmultiplegenomes.RAST.CDS.2356) or (Lelliottia_amnigena_S13_bc13__testmultiplegenomes.RAST.CDS.2356 or Lelliottia_amnigena_S13_bc13__testmultiplegenomes.RAST.CDS.148 or Lelliottia_amnigena_S13_bc13__testmultiplegenomes.RAST.CDS.4933 or Lelliottia_amnigena_S13_bc13__testmultiplegenomes.RAST.CDS.3450) | -
UDP-N-acetylmuramate:L-alanyl-gamma-D-glutamyl-meso-diaminopimelate-D-alanine ligase | ATP + UDP-MurNAc + L-alanine-D-glutamate-meso-2,6-diaminoheptanedioate-D-alanine => ADP + Phosphate + H+ + UDP-N-acetylmuramoyl-L-alanyl-D-gamma-glutamyl-meso-2,6-diaminopimelate-D-alanine | cytosol_0 | - | Lelliottia_amnigena_S13_bc13__testmultiplegenomes.RAST.CDS.3378 | -
isohexadecanoyl-Diacylglycerol kinase | ATP + 1,2-Diisohexadecanoyl-sn-glycerol => ADP + 1,2-diisohexadecanoyl-sn-glycerol 3-phosphate | cytosol_0 | 2.7.1.107 | Lelliottia_amnigena_S13_bc13__testmultiplegenomes.RAST.CDS.3567 | -
isohexadecanoyl-phosphatidate cytidylyltransferase | CTP + 1,2-diisohexadecanoyl-sn-glycerol 3-phosphate => PPi + H+ + CDP-1,2-diisohexadecanoylglycerol | cytosol_0 | 2.7.7.41 | Lelliottia_amnigena_S13_bc13__testmultiplegenomes.RAST.CDS.3032 | -
Lysophospholipase L2 (2-acylglycerophosphoglycerol, n-C14:1) | H2O + 2-Acyl-sn-glycero-3-phosphoglycerol tetradec-7-enoyl => H+ + Glycerophosphoglycerol + tetradecenoate | cytosol_0 | 3.1.1.5 | Lelliottia_amnigena_S13_bc13__testmultiplegenomes.RAST.CDS.4089 | -
diacylglycerol kinase (n-C18:0) | ATP + 1,2-Diacyl-sn-glycerol dioctadecanoyl => ADP + 1,2-dioctadecanoyl-sn-glycerol 3-phosphate | cytosol_0 | 2.7.1.107 | Lelliottia_amnigena_S13_bc13__testmultiplegenomes.RAST.CDS.3567 | -
CDP-diacylglycerol synthetase (n-C18:0) | CTP + 1,2-dioctadecanoyl-sn-glycerol 3-phosphate => PPi + H+ + CDP-1,2-dioctadecanoylglycerol | cytosol_0 | 2.7.7.41 | Lelliottia_amnigena_S13_bc13__testmultiplegenomes.RAST.CDS.3032 | -
CDP-Diacylglycerol pyrophostatase (n-C18:0) | H2O + CDP-1,2-dioctadecanoylglycerol => CMP + H+ + 1,2-dioctadecanoyl-sn-glycerol 3-phosphate | cytosol_0 | 3.6.1.26 | Lelliottia_amnigena_S13_bc13__testmultiplegenomes.RAST.CDS.3990 | -
NADH:hydrogen-peroxide oxidoreductase | NADH + H2O2 + H+ => 2 H2O + NAD | cytosol_0 | 1.11.1.1 | Lelliottia_amnigena_S13_bc13__testmultiplegenomes.RAST.CDS.2625 or Lelliottia_amnigena_S13_bc13__testmultiplegenomes.RAST.CDS.2624 | -
FMNH2-dependent monooxygenase (butanesulfonate) | O2 + FMNH2 + butanesulfonate => H2O + FMN + H+ + Sulfite + Butanal | cytosol_0 | 1.14.14.5 | Lelliottia_amnigena_S13_bc13__testmultiplegenomes.RAST.CDS.2264 | -
1-Deoxy-D-xylulose kinase | ATP + 1-Deoxy-D-xylulose => ADP + H+ + 1-deoxy-D-xylulose5-phosphate | cytosol_0 | 2.7.1.- | Lelliottia_amnigena_S13_bc13__testmultiplegenomes.RAST.CDS.3669 | -
3-Phospho-D-glyceroyl phosphate phosphohydrolase | H2O + 1,3-Bisphospho-D-glycerate => Phosphate + H+ + 3-Phosphoglycerate | cytosol_0 | 3.6.1.7 | Lelliottia_amnigena_S13_bc13__testmultiplegenomes.RAST.CDS.2227 or Lelliottia_amnigena_S13_bc13__testmultiplegenomes.RAST.CDS.5027 | -
Arbutin 6-phosphate glucohydrolase | H2O + Arbutin-6P <=> D-glucose-6-phosphate + Quinol | cytosol_0 | 3.2.1.86 | Lelliottia_amnigena_S13_bc13__testmultiplegenomes.RAST.CDS.4095 or Lelliottia_amnigena_S13_bc13__testmultiplegenomes.RAST.CDS.108 or Lelliottia_amnigena_S13_bc13__testmultiplegenomes.RAST.CDS.4859 or Lelliottia_amnigena_S13_bc13__testmultiplegenomes.RAST.CDS.3810 or Lelliottia_amnigena_S13_bc13__testmultiplegenomes.RAST.CDS.366 or Lelliottia_amnigena_S13_bc13__testmultiplegenomes.RAST.CDS.5022 or Lelliottia_amnigena_S13_bc13__testmultiplegenomes.RAST.CDS.2428 or Lelliottia_amnigena_S13_bc13__testmultiplegenomes.RAST.CDS.2429 | -
13-methyl-3-hydroxy-tetra-decanoyl-ACP hydro-lyase | 13-methyl-3-hydroxy-tetra-decanoyl-ACP <=> H2O + 13-methyl-trans-tetra-dec-2-enoyl-ACP | cytosol_0 | 4.2.1.0 | Lelliottia_amnigena_S13_bc13__testmultiplegenomes.RAST.CDS.2246 | -
13-methyl-trans-tetra-dec-2-enoyl-ACP:NAD+ oxidoreductase (A-specific) | NADH + H+ + 13-methyl-trans-tetra-dec-2-enoyl-ACP => NAD + 13-methyl-tetra-decanoyl-ACP | cytosol_0 | 1.3.1.0 | Lelliottia_amnigena_S13_bc13__testmultiplegenomes.RAST.CDS.1100 | -
6 phospho beta glucosidase | H2O + Salicin-6P => D-glucose-6-phosphate + Saligenin | cytosol_0 | - | Lelliottia_amnigena_S13_bc13__testmultiplegenomes.RAST.CDS.366 or Lelliottia_amnigena_S13_bc13__testmultiplegenomes.RAST.CDS.5022 or Lelliottia_amnigena_S13_bc13__testmultiplegenomes.RAST.CDS.2429 or Lelliottia_amnigena_S13_bc13__testmultiplegenomes.RAST.CDS.2428 or Lelliottia_amnigena_S13_bc13__testmultiplegenomes.RAST.CDS.4095 or Lelliottia_amnigena_S13_bc13__testmultiplegenomes.RAST.CDS.108 or Lelliottia_amnigena_S13_bc13__testmultiplegenomes.RAST.CDS.4859 or Lelliottia_amnigena_S13_bc13__testmultiplegenomes.RAST.CDS.3810 | -
isoheptadecanoyl-Diacylglycerol kinase | ATP + 1,2-Diisoheptadecanoyl-sn-glycerol <=> ADP + 1,2-diisoheptadecanoyl-sn-glycerol 3-phosphate | cytosol_0 | 2.7.1.107 | Lelliottia_amnigena_S13_bc13__testmultiplegenomes.RAST.CDS.3567 | -
isoheptadecanoyl-phosphatidate cytidylyltransferase | CTP + 1,2-diisoheptadecanoyl-sn-glycerol 3-phosphate => PPi + H+ + CDP-1,2-diisoheptadecanoylglycerol | cytosol_0 | 2.7.7.41 | Lelliottia_amnigena_S13_bc13__testmultiplegenomes.RAST.CDS.3032 | -
3-hydroxyacyl-[acyl-carrier-protein] dehydratase (n-C18:0) | R-3-Hydroxyoctadecanoyl-acyl-carrierprotein- <=> H2O + trans-octadec-2-enoyl-[acyl-carrier protein] | cytosol_0 | 4.2.1.61 | Lelliottia_amnigena_S13_bc13__testmultiplegenomes.RAST.CDS.3026 | -
enoyl-[acyl-carrier-protein] reductase (NADH) (n-C18:0) | NADH + H+ + trans-octadec-2-enoyl-[acyl-carrier protein] <=> NAD + Octadecanoyl-ACP | cytosol_0 | 1.3.1.9 | Lelliottia_amnigena_S13_bc13__testmultiplegenomes.RAST.CDS.1100 | -
10-methyl-3-hydroxy-dodecanoyl-ACP hydro-lyase | 10-methyl-3-hydroxy-dodecanoyl-ACP <=> H2O + 10-methyl-trans-dodec-2-enoyl-ACP | cytosol_0 | 4.2.1.0 | Lelliottia_amnigena_S13_bc13__testmultiplegenomes.RAST.CDS.3026 or Lelliottia_amnigena_S13_bc13__testmultiplegenomes.RAST.CDS.2246 | -
10-methyl-trans-dodec-2-enoyl-ACP:NAD+ oxidoreductase (A-specific) | NADH + H+ + 10-methyl-trans-dodec-2-enoyl-ACP => NAD + 10-methyl-dodecanoyl-ACP | cytosol_0 | 1.3.1.0 | Lelliottia_amnigena_S13_bc13__testmultiplegenomes.RAST.CDS.1100 | -
3-Oxooctodecanoyl-ACP:malonyl-[acyl-carrier-protein] C-acyltransferase (decarboxylating) | hexadecanoyl-acp + Malonyl-acyl-carrierprotein- => CO2 + ACP + 3-Oxooctodecanoyl-ACP | cytosol_0 | 2.3.1.0 | Lelliottia_amnigena_S13_bc13__testmultiplegenomes.RAST.CDS.213 or (Lelliottia_amnigena_S13_bc13__testmultiplegenomes.RAST.CDS.2079 or Lelliottia_amnigena_S13_bc13__testmultiplegenomes.RAST.CDS.2078) | -
3-Hydroxyoctodecanoyl-ACP:NADP+ oxidoreductase | NADPH + H+ + 3-Oxooctodecanoyl-ACP <=> NADP + 3-Hydroxyoctodecanoyl-ACP | cytosol_0 | 1.1.1.0 | Lelliottia_amnigena_S13_bc13__testmultiplegenomes.RAST.CDS.2081 | -
trans-Octodec-2-enoyl-ACP hydro-lyase | 3-Hydroxyoctodecanoyl-ACP <=> H2O + trans-Octodec-2-enoyl-ACP | cytosol_0 | 4.2.1.0 | Lelliottia_amnigena_S13_bc13__testmultiplegenomes.RAST.CDS.3026 | -
isopentadecanoyl-lipoteichoic acid synthesis (n=24), linked, N-acetylglucosamine substituted | 24 UDP-N-acetylglucosamine + Isopentadecanoyllipoteichoic acid (n=24), linked, unsubstituted <=> 24 UDP + Isopentadecanoyllipoteichoic acid (n=24), linked, N-acetyl-D-glucosamine | cytosol_0 | 2.7.8.- | Lelliottia_amnigena_S13_bc13__testmultiplegenomes.RAST.CDS.4053 | -
rxn04132 | H2O + 5-Hydroxyisourate => CO2 + H+ + (R)-Allantoin | cytosol_0 | - | unknown gene | -
nitric oxide, NAD(P)H2:oxygen oxidoreductase | NADH + 2 O2 + 2 NO => NAD + H+ + 2 Nitrate | cytosol_0 | 1.14.12.17 | Lelliottia_amnigena_S13_bc13__testmultiplegenomes.RAST.CDS.53 | -
anteisopentadecanoyl-Diacylglycerol kinase | ATP + 1,2-Dianteisopentadecanoyl-sn-glycerol <=> ADP + 1,2-dianteisopentadecanoyl-sn-glycerol 3-phosphate | cytosol_0 | 2.7.1.107 | Lelliottia_amnigena_S13_bc13__testmultiplegenomes.RAST.CDS.3567 | -
anteisopentadecanoyl-phosphatidate cytidylyltransferase | CTP + 1,2-dianteisopentadecanoyl-sn-glycerol 3-phosphate => PPi + H+ + CDP-1,2-dianteisopentadecanoylglycerol | cytosol_0 | 2.7.7.41 | Lelliottia_amnigena_S13_bc13__testmultiplegenomes.RAST.CDS.3032 | -
FMN-dependent monooxygenase (taurine) | O2 + Taurine + FMNH2 => H2O + FMN + H+ + Sulfite + Aminoacetaldehyde | cytosol_0 | 1.14.14.5 | Lelliottia_amnigena_S13_bc13__testmultiplegenomes.RAST.CDS.2264 | -
9-methyl-3-hydroxy-decanoyl-ACP hydro-lyase | 9-methyl-3-hydroxy-decanoyl-ACP <=> H2O + 9-methyl-trans-dec-2-enoyl-ACP | cytosol_0 | 4.2.1.0 | Lelliottia_amnigena_S13_bc13__testmultiplegenomes.RAST.CDS.2246 | -
9-methyl-trans-dec-2-enoyl-ACP:NAD+ oxidoreductase (A-specific) | NADH + H+ + 9-methyl-trans-dec-2-enoyl-ACP => NAD + 9-methyl-decanoyl-ACP | cytosol_0 | 1.3.1.0 | Lelliottia_amnigena_S13_bc13__testmultiplegenomes.RAST.CDS.1100 | -
Lysophospholipase L2 (2-acylglycerophosphoethanolamine, n-C14:1) | H2O + 2-Acyl-sn-glycero-3-phosphoethanolamine tetradec-7-enoyl => H+ + Glycerophosphoethanolamine + tetradecenoate | cytosol_0 | 3.1.1.5 | Lelliottia_amnigena_S13_bc13__testmultiplegenomes.RAST.CDS.4089 | -
FACOAL140(ISO) | ATP + CoA + fa1 => PPi + AMP + fa1coa | cytosol_0 | 6.2.1.3 | Lelliottia_amnigena_S13_bc13__testmultiplegenomes.RAST.CDS.860 or Lelliottia_amnigena_S13_bc13__testmultiplegenomes.RAST.CDS.1751 | -
malonate carboxy lyase biotin independentbiotin dependent | H+ + Malonate => CO2 + Acetate | cytosol_0 | 4.1.1.88, 4.1.1.89 | (Lelliottia_amnigena_S13_bc13__testmultiplegenomes.RAST.CDS.4322 or Lelliottia_amnigena_S13_bc13__testmultiplegenomes.RAST.CDS.4323) or Lelliottia_amnigena_S13_bc13__testmultiplegenomes.RAST.CDS.4319 or Lelliottia_amnigena_S13_bc13__testmultiplegenomes.RAST.CDS.4321 or Lelliottia_amnigena_S13_bc13__testmultiplegenomes.RAST.CDS.4324 | -
FMNH2-dependent monooxygenase (ethanesulfonate) | O2 + FMNH2 + ethanesulfonate => H2O + FMN + H+ + Acetaldehyde + Sulfite | cytosol_0 | - | Lelliottia_amnigena_S13_bc13__testmultiplegenomes.RAST.CDS.2264 | -
nitric oxide, NADPH2:oxygen oxidoreductase | NADPH + 2 O2 + 2 NO => NADP + H+ + 2 Nitrate | cytosol_0 | 1.14.12.17 | Lelliottia_amnigena_S13_bc13__testmultiplegenomes.RAST.CDS.53 | -
PPTT | Isopentenyldiphosphate + pendp => PPi + H+ + all-trans-Hexaprenyl diphosphate | cytosol_0 | 2.5.1.-, 2.5.1.33 | Lelliottia_amnigena_S13_bc13__testmultiplegenomes.RAST.CDS.4516 | -
trans-hexaprenyltranstransferase | Isopentenyldiphosphate + all-trans-Hexaprenyl diphosphate => PPi + H+ + all-trans-Heptaprenyl diphosphate | cytosol_0 | 2.5.1.-, 2.5.1.30 | Lelliottia_amnigena_S13_bc13__testmultiplegenomes.RAST.CDS.4516 | -
4-methyl-trans-pent-2-enoyl-ACP:NAD+ oxidoreductase (A-specific) | NADH + H+ + 4-methyl-trans-pent-2-enoyl-ACP => NAD + 4-methyl-pentanoyl-ACP | cytosol_0 | 1.3.1.0 | Lelliottia_amnigena_S13_bc13__testmultiplegenomes.RAST.CDS.1100 | -
12-methyl-trans-tridec-2-enoyl-ACP:NAD+ oxidoreductase (A-specific) | NADH + H+ + 12-methyl-trans-tridec-2-enoyl-ACP => NAD + 12-methyl-tridecanoyl-ACP | cytosol_0 | 1.3.1.0 | Lelliottia_amnigena_S13_bc13__testmultiplegenomes.RAST.CDS.1100 | -
FACOAL170(ISO) | ATP + CoA + fa11 => PPi + AMP + fa11coa | cytosol_0 | 6.2.1.3 | Lelliottia_amnigena_S13_bc13__testmultiplegenomes.RAST.CDS.860 or Lelliottia_amnigena_S13_bc13__testmultiplegenomes.RAST.CDS.1751 | -
4-methyl-3-hydroxy-hexanoyl-ACP hydro-lyase | 4-methyl-3-hydroxy-hexanoyl-ACP <=> H2O + 4-methyl-trans-hex-2-enoyl-ACP | cytosol_0 | 4.2.1.0 | Lelliottia_amnigena_S13_bc13__testmultiplegenomes.RAST.CDS.3026 or Lelliottia_amnigena_S13_bc13__testmultiplegenomes.RAST.CDS.2246 | -
4-methyl-trans-hex-2-enoyl-ACP:NAD+ oxidoreductase (A-specific) | NADH + H+ + 4-methyl-trans-hex-2-enoyl-ACP => NAD + 4-methyl-hexanoyl-ACP | cytosol_0 | 1.3.1.0 | Lelliottia_amnigena_S13_bc13__testmultiplegenomes.RAST.CDS.1100 | -
stearoyl-lipoteichoic acid synthesis (n=24), linked, N-acetylglucosamine substituted | 24 UDP-N-acetylglucosamine + Stearoyllipoteichoic acid (n=24), linked, unsubstituted <=> 24 UDP + Stearoyllipoteichoic acid (n=24), linked, N-acetyl-D-glucosamine | cytosol_0 | 2.7.8.- | Lelliottia_amnigena_S13_bc13__testmultiplegenomes.RAST.CDS.4053 | -
FACOAL150(ISO) | ATP + CoA + fa3 => PPi + AMP + fa3coa | cytosol_0 | 6.2.1.3 | Lelliottia_amnigena_S13_bc13__testmultiplegenomes.RAST.CDS.860 or Lelliottia_amnigena_S13_bc13__testmultiplegenomes.RAST.CDS.1751 | -
isohexadecanoyl-lipoteichoic acid synthesis (n=24), linked, N-acetylglucosamine substituted | 24 UDP-N-acetylglucosamine + Isohexadecanoyllipoteichoic acid (n=24), linked, unsubstituted <=> 24 UDP + Isohexadecanoyllipoteichoic acid (n=24), linked, N-acetyl-D-glucosamine | cytosol_0 | 2.7.8.- | Lelliottia_amnigena_S13_bc13__testmultiplegenomes.RAST.CDS.4053 | -
Lysophospholipase L2 (2-acylglycerophosphotidate, n-C14:1) | H2O + 2-tetradec-7-enoyl-sn-glycerol 3-phosphate => 2 H+ + Glycerol-3-phosphate + tetradecenoate | cytosol_0 | 3.1.1.5 | Lelliottia_amnigena_S13_bc13__testmultiplegenomes.RAST.CDS.4089 | -
murein D,D-endopeptidase (murein4px4px4p) (periplasm) | H2O + three disacharide linked murein units (tetrapeptide crosslinked tetrapeptide (A2pm->D-ala) & tetrapeptide corsslinked tetrapeptide (A2pm->D-ala)) (middle of chain) <=> three disacharide linked murein units (tetrapeptide crosslinked tetrapeptide (A2pm->D-ala), one uncrosslinked tetrapaptide) (middle of chain) | cytosol_0 | - | Lelliottia_amnigena_S13_bc13__testmultiplegenomes.RAST.CDS.2598 or Lelliottia_amnigena_S13_bc13__testmultiplegenomes.RAST.CDS.527 or Lelliottia_amnigena_S13_bc13__testmultiplegenomes.RAST.CDS.4525 or Lelliottia_amnigena_S13_bc13__testmultiplegenomes.RAST.CDS.526 or Lelliottia_amnigena_S13_bc13__testmultiplegenomes.RAST.CDS.4526 or Lelliottia_amnigena_S13_bc13__testmultiplegenomes.RAST.CDS.2392 | -
diacylglycerol kinase (n-C12:0) | ATP + 1,2-Diacyl-sn-glycerol didodecanoyl => ADP + 1,2-didodecanoyl-sn-glycerol 3-phosphate | cytosol_0 | 2.7.1.107 | Lelliottia_amnigena_S13_bc13__testmultiplegenomes.RAST.CDS.3567 | -
CDP-diacylglycerol synthetase (n-C12:0) | CTP + 1,2-didodecanoyl-sn-glycerol 3-phosphate => PPi + H+ + CDP-1,2-didodecanoylglycerol | cytosol_0 | 2.7.7.41 | Lelliottia_amnigena_S13_bc13__testmultiplegenomes.RAST.CDS.3032 | -
CDP-Diacylglycerol pyrophostatase (n-C12:0) | H2O + CDP-1,2-didodecanoylglycerol => CMP + H+ + 1,2-didodecanoyl-sn-glycerol 3-phosphate | cytosol_0 | 3.6.1.26 | Lelliottia_amnigena_S13_bc13__testmultiplegenomes.RAST.CDS.3990 | -
FMNH2-dependent monooxygenase | O2 + FMNH2 + Isethionate => H2O + FMN + H+ + Sulfite + Glycolaldehyde | cytosol_0 | 1.14.14.5 | Lelliottia_amnigena_S13_bc13__testmultiplegenomes.RAST.CDS.2264 | -
nucleoside-triphosphatase (XTP) | H2O + XTP => Phosphate + H+ + XDP | cytosol_0 | 3.6.1.-, 3.6.1.15 | Lelliottia_amnigena_S13_bc13__testmultiplegenomes.RAST.CDS.3214 | -
Gp4G hydrolase | H2O + GppppG <=> 2 GDP | cytosol_0 | - | Lelliottia_amnigena_S13_bc13__testmultiplegenomes.RAST.CDS.3165 | -
6 phospho beta D glucosyl 1 4 D glucose 6 phosphoglucohydrolase | H2O + cellobiose 6-phoshate => D-Glucose + D-glucose-6-phosphate | cytosol_0 | 3.2.1.86 | Lelliottia_amnigena_S13_bc13__testmultiplegenomes.RAST.CDS.5022 or Lelliottia_amnigena_S13_bc13__testmultiplegenomes.RAST.CDS.366 or Lelliottia_amnigena_S13_bc13__testmultiplegenomes.RAST.CDS.2429 or Lelliottia_amnigena_S13_bc13__testmultiplegenomes.RAST.CDS.2428 or Lelliottia_amnigena_S13_bc13__testmultiplegenomes.RAST.CDS.4859 or Lelliottia_amnigena_S13_bc13__testmultiplegenomes.RAST.CDS.108 or Lelliottia_amnigena_S13_bc13__testmultiplegenomes.RAST.CDS.4095 or Lelliottia_amnigena_S13_bc13__testmultiplegenomes.RAST.CDS.3810 | -
8-methyl-trans-non-2-enoyl-ACP:NAD+ oxidoreductase (A-specific) | NADH + H+ + 8-methyl-trans-non-2-enoyl-ACP => NAD + 8-methyl-nonanoyl-ACP | cytosol_0 | 1.3.1.0 | Lelliottia_amnigena_S13_bc13__testmultiplegenomes.RAST.CDS.1100 | -
Undecaprenyl-diphospho-N-acetylmuramoyl-(N-acetylglucosamine)- | ATP + NH3 + Undecaprenyl-diphospho-N-acetylmuramoyl--N-acetylglucosamine-L-ala-D-glu-meso-2-6-diaminopimeloyl-D-ala-D-ala => ADP + Phosphate + H+ + Undecaprenyl-diphospho-N-acetylmuramoyl-(N-acetylglucosamine)-L-alanyl-D-glutaminyl-meso-2,6-diaminopimeloyl-D-alanyl-D-alanine | cytosol_0 | 6.3.1.2 | Lelliottia_amnigena_S13_bc13__testmultiplegenomes.RAST.CDS.3923 | -
rxn04133 | H2O + 5-Hydroxyisourate => CO2 + H+ + Allantoin | cytosol_0 | - | unknown gene | -
3-hydroxyacyl-[acyl-carrier-protein] dehydratase (n-C14:1) | (R)-3-hydroxy-cis-myristol-7-eoyl-[acyl-carrier protein] <=> H2O + trans-3-cis-7-myristoleoyl-[acyl-carrier protein] | cytosol_0 | 4.2.1.61 | Lelliottia_amnigena_S13_bc13__testmultiplegenomes.RAST.CDS.3026 or Lelliottia_amnigena_S13_bc13__testmultiplegenomes.RAST.CDS.2246 | -
Acetamide amidohydrolase | H2O + Acetamide => NH3 + Acetate | cytosol_0 | 3.5.1.4 | Lelliottia_amnigena_S13_bc13__testmultiplegenomes.RAST.CDS.2981 or Lelliottia_amnigena_S13_bc13__testmultiplegenomes.RAST.CDS.2606 | -
myristoyl-lipoteichoic acid synthesis (n=24), linked, N-acetylglucosamine substituted | 24 UDP-N-acetylglucosamine + Myristoyllipoteichoic acid (n=24), linked, unsubstituted <=> 24 UDP + Myristoyllipoteichoic acid (n=24), linked, N-acetyl-D-glucosamine | cytosol_0 | 2.7.8.- | Lelliottia_amnigena_S13_bc13__testmultiplegenomes.RAST.CDS.4053 | -
4-amino-2-methyl-5-phosphomethylpyrimidine synthetase | H2O + NAD + AIR <=> NADH + 2 Formate + 4 H+ + 4-Amino-5-phosphomethyl-2-methylpyrimidine | cytosol_0 | - | Lelliottia_amnigena_S13_bc13__testmultiplegenomes.RAST.CDS.3607 | -
isotetradecanoyl-Diacylglycerol kinase | ATP + 1,2-Diisotetradecanoyl-sn-glycerol <=> ADP + 1,2-diisotetradecanoyl-sn-glycerol 3-phosphate | cytosol_0 | 2.7.1.107 | Lelliottia_amnigena_S13_bc13__testmultiplegenomes.RAST.CDS.3567 | -
isotetradecanoyl-phosphatidate cytidylyltransferase | CTP + 1,2-diisotetradecanoyl-sn-glycerol 3-phosphate => PPi + H+ + CDP-1,2-diisotetradecanoylglycerol | cytosol_0 | 2.7.7.41 | Lelliottia_amnigena_S13_bc13__testmultiplegenomes.RAST.CDS.3032 | -
isotetradecanoyl-lipoteichoic acid synthesis (n=24), linked, N-acetylglucosamine substituted | 24 UDP-N-acetylglucosamine + Isotetradecanoyllipoteichoic acid (n=24), linked, unsubstituted <=> 24 UDP + Isotetradecanoyllipoteichoic acid (n=24), linked, N-acetyl-D-glucosamine | cytosol_0 | 2.7.8.- | Lelliottia_amnigena_S13_bc13__testmultiplegenomes.RAST.CDS.4053 | -
polyphosphate kinase | ATP + PPi + H+ <=> ADP + Triphosphate | cytosol_0 | 2.7.4.1 | Lelliottia_amnigena_S13_bc13__testmultiplegenomes.RAST.CDS.104 | -
Triphosphate phosphohydrolase | H2O + Triphosphate => Phosphate + PPi + 2 H+ | cytosol_0 | 3.6.1.1, 3.6.1.25 | Lelliottia_amnigena_S13_bc13__testmultiplegenomes.RAST.CDS.4676 | -
adenylate kinase (Inorganic triphosphate) | AMP + Triphosphate <=> ADP + PPi | cytosol_0 | - | Lelliottia_amnigena_S13_bc13__testmultiplegenomes.RAST.CDS.2791 | -
rxn42230_c0 | 2 ATP + Reduced-Flavoproteins + 2 Cbi(II) <=> 3 H+ + 2 Triphosphate + 2 Adenosyl cobinamide + Oxidized-Flavoproteins | cytosol_0 | 2.5.1.17 | Lelliottia_amnigena_S13_bc13__testmultiplegenomes.RAST.CDS.1075 | -
Nucleoside triphosphate pyrophosphorylase (dttp) | H2O + TTP => PPi + 2 H+ + dTMP | cytosol_0 | 3.6.1.- | Lelliottia_amnigena_S13_bc13__testmultiplegenomes.RAST.CDS.4963 | -
diacylglycerol kinase (n-C14:0) | ATP + 1,2-Diacyl-sn-glycerol ditetradecanoyl => ADP + 1,2-ditetradecanoyl-sn-glycerol 3-phosphate | cytosol_0 | 2.7.1.107 | Lelliottia_amnigena_S13_bc13__testmultiplegenomes.RAST.CDS.3567 | -
(S)-2-Aceto-2-hydroxybutanoate pyruvate-lyase (carboxylating) | 2-Oxobutyrate + 2-Hydroxyethyl-ThPP <=> TPP + 2-Aceto-2-hydroxybutanoate | cytosol_0 | 2.2.1.6 | (Lelliottia_amnigena_S13_bc13__testmultiplegenomes.RAST.CDS.3823 or Lelliottia_amnigena_S13_bc13__testmultiplegenomes.RAST.CDS.3136 or Lelliottia_amnigena_S13_bc13__testmultiplegenomes.RAST.CDS.4036 or Lelliottia_amnigena_S13_bc13__testmultiplegenomes.RAST.CDS.3822) and (Lelliottia_amnigena_S13_bc13__testmultiplegenomes.RAST.CDS.4037 or Lelliottia_amnigena_S13_bc13__testmultiplegenomes.RAST.CDS.3821 or Lelliottia_amnigena_S13_bc13__testmultiplegenomes.RAST.CDS.3135) | -
4-(phosphonooxy)threonine:NAD oxidoreductase | NAD + 4-(Phosphonooxy)-threonine => NADH + CO2 + 3-Amino-2-oxopropyl phosphate | cytosol_0 | 1.1.1.262 | Lelliottia_amnigena_S13_bc13__testmultiplegenomes.RAST.CDS.3162 | -
diacylglycerol kinase (n-C16:1) | ATP + 1,2-Diacyl-sn-glycerol dihexadec-9-enoyl => ADP + 1,2-dihexadec-9-enoyl-sn-glycerol 3-phosphate | cytosol_0 | 2.7.1.107 | Lelliottia_amnigena_S13_bc13__testmultiplegenomes.RAST.CDS.3567 | -
CDP-diacylglycerol synthetase (n-C16:1) | CTP + 1,2-dihexadec-9-enoyl-sn-glycerol 3-phosphate => PPi + H+ + CDP-1,2-dihexadec-9-enoylglycerol | cytosol_0 | 2.7.7.41 | Lelliottia_amnigena_S13_bc13__testmultiplegenomes.RAST.CDS.3032 | -
CDP-Diacylglycerol pyrophostatase (n-C16:1) | H2O + CDP-1,2-dihexadec-9-enoylglycerol => CMP + H+ + 1,2-dihexadec-9-enoyl-sn-glycerol 3-phosphate | cytosol_0 | 3.6.1.26 | Lelliottia_amnigena_S13_bc13__testmultiplegenomes.RAST.CDS.3990 | -
4 amino 4 deoxy alpha L arabinopyranosyl ditrans octacis undecaprenyl phosphate lipid IVA 4 amino 4 deoxy beta L arabinopyranosyltransferase | Lipid IV(A) + Undecaprenyl phosphate alpha-L-Ara4N <=> (2Z,6Z,10Z,14Z,18Z,22Z,26Z,30Z,34E,38E)-3,7,11,15,19,23,27,31,35,39,43-undecamethyltetratetraconta-2,6,10,14,18,22,26,30,34,38,42-undecaen-1-yl phosphate + Lipid IIA | cytosol_0 | 2.4.2.43 | Lelliottia_amnigena_S13_bc13__testmultiplegenomes.RAST.CDS.1275 | -
enterobactin Fe(III) binding (spontaneous) | Enterobactin + fe3 => Fe-enterochlin | extracellular_0 | - | unknown gene | -
enterochelin synthase | 3 (2,3-Dihydroxybenzoyl)adenylate + 3 (L-Seryl)adenylate <=> 6 AMP + 9 H+ + Enterobactin | cytosol_0 | - | Lelliottia_amnigena_S13_bc13__testmultiplegenomes.RAST.CDS.2663 | -
2C methyl D erythritol 2 4 cyclodiphosphate dehydratase | H+ + NADH + 2-C-methyl-D-erythritol2-4-cyclodiphosphate => 1-Hydroxy-2-methyl-2-butenyl 4-diphosphate + NAD + H2O | cytosol_0 | - | unknown gene | -
LPS heptose kinase I (LPS core synthesis) | heptosyl-heptosyl-kdo2-lipidA + ATP => 4 H+ + ADP + phospho-heptosyl-heptosyl-kdo2-lipidA | cytosol_0 | - | unknown gene | -
heptosyltransferase III (LPS core synthesis) | ADP-L-glycero-D-manno-heptose + phospho-heptosyl-heptosyl-kdo2-lipidA <=> ADP + heptosyl-phospho-heptosyl-heptosyl-kdo2-lipidA | cytosol_0 | - | Lelliottia_amnigena_S13_bc13__testmultiplegenomes.RAST.CDS.3717 | -
LPS heptose kinase II (LPS core synthesis) | heptosyl-phospho-heptosyl-heptosyl-kdo2-lipidA + ATP => phospho-heptosyl-phospho-heptosyl-heptosyl-kdo2-lipidA + ADP + H+ | cytosol_0 | - | unknown gene | -
3-deoxy-D-manno-octulosonic acid transferase III (LPS core biosynthesis) | CMP-KDO + phospho-heptosyl-phospho-heptosyl-heptosyl-kdo2-lipidA => kdo-phospho-heptosyl-phospho-heptosyl-heptosyl-kdo2-lipidA + H+ + CMP | cytosol_0 | - | unknown gene | -
rhamnosyltransferase I (LPS core biosynthesis) | kdo-phospho-heptosyl-phospho-heptosyl-heptosyl-kdo2-lipidA + dTDP-rhamnose + 4 H+ => inner core oligosaccharide lipid A + dTDP | cytosol_0 | - | unknown gene | -
glucosyltransferase I (LPS core synthesis) | UDP-glucose + inner core oligosaccharide lipid A => 4 H+ + glucosyl-inner core oligosaccharide lipid A + UDP | cytosol_0 | - | unknown gene | -
galactosyltransferase I (LPS core synthesis) | glucosyl-inner core oligosaccharide lipid A + UDP-glucose => UDP + galactosyl-glucosyl-inner core oligosaccharide lipid A | cytosol_0 | - | unknown gene | -
glucosyltransferase II (LPS core synthesis) | galactosyl-glucosyl-inner core oligosaccharide lipid A + UDP-glucose => glucosyl-galactosyl-glucosyl-inner core oligosaccharide lipid A + UDP | cytosol_0 | - | unknown gene | -
glucosyltransferase III (LPS core synthesis) | UDP-glucose + glucosyl-galactosyl-glucosyl-inner core oligosaccharide lipid A => glucosyl-glucosyl-galactosyl-glucosyl-inner core oligosaccharide lipid A + UDP | cytosol_0 | - | unknown gene | -
heptosyltransferase IV (LPS core synthesis) | ADP-L-glycero-D-manno-heptose + glucosyl-glucosyl-galactosyl-glucosyl-inner core oligosaccharide lipid A => core oligosaccharide lipid A + ADP | cytosol_0 | - | unknown gene | -
pyruvate ferredoxin oxidoreductase | CO2 + Acetyl-CoA + H+ + Reducedferredoxin => CoA + Pyruvate + Oxidizedferredoxin | cytosol_0 | 1.2.7.1 | Lelliottia_amnigena_S13_bc13__testmultiplegenomes.RAST.CDS.1166 or Lelliottia_amnigena_S13_bc13__testmultiplegenomes.RAST.CDS.1159 or Lelliottia_amnigena_S13_bc13__testmultiplegenomes.RAST.CDS.1160 or Lelliottia_amnigena_S13_bc13__testmultiplegenomes.RAST.CDS.1162 or Lelliottia_amnigena_S13_bc13__testmultiplegenomes.RAST.CDS.1161 or Lelliottia_amnigena_S13_bc13__testmultiplegenomes.RAST.CDS.1165 or Lelliottia_amnigena_S13_bc13__testmultiplegenomes.RAST.CDS.1164 or Lelliottia_amnigena_S13_bc13__testmultiplegenomes.RAST.CDS.1163 | -
hydrogen ferredoxin oxidoreductase | 2 H+ + 2 Reducedferredoxin <=> 2 Oxidizedferredoxin + H2 | cytosol_0 | 1.12.7.2, 1.12.99.- | Lelliottia_amnigena_S13_bc13__testmultiplegenomes.RAST.CDS.2767 or Lelliottia_amnigena_S13_bc13__testmultiplegenomes.RAST.CDS.3172 or Lelliottia_amnigena_S13_bc13__testmultiplegenomes.RAST.CDS.3173 or Lelliottia_amnigena_S13_bc13__testmultiplegenomes.RAST.CDS.2361 or Lelliottia_amnigena_S13_bc13__testmultiplegenomes.RAST.CDS.2364 | -
Ferredoxin:NADP+ oxidoreductase | NADPH + 2 Oxidizedferredoxin => NADP + H+ + 2 Reducedferredoxin | cytosol_0 | 1.18.1.2 | Lelliottia_amnigena_S13_bc13__testmultiplegenomes.RAST.CDS.3996 or Lelliottia_amnigena_S13_bc13__testmultiplegenomes.RAST.CDS.3995 | -
Ferredoxin:NADP+ oxidoreductase | NADP + H+ + Reducedferredoxin => NADPH + Oxidizedferredoxin | cytosol_0 | 1.18.1.2 | Lelliottia_amnigena_S13_bc13__testmultiplegenomes.RAST.CDS.3996 or Lelliottia_amnigena_S13_bc13__testmultiplegenomes.RAST.CDS.3995 | -
biotin-carboxyl-carrier-protein:carbon-dioxide ligase (ADP-forming) | ATP + H2CO3 + Holo-[carboxylase] => ADP + Phosphate + H+ + Carboxybiotin-carboxyl-carrier protein | cytosol_0 | 6.3.4.14 | Lelliottia_amnigena_S13_bc13__testmultiplegenomes.RAST.CDS.4422 and Lelliottia_amnigena_S13_bc13__testmultiplegenomes.RAST.CDS.4423 and Lelliottia_amnigena_S13_bc13__testmultiplegenomes.RAST.CDS.4120 | -
Acetyl-CoA:carbon-dioxide ligase (ADP-forming) | Acetyl-CoA + Carboxybiotin-carboxyl-carrier protein => Malonyl-CoA + Holo-[carboxylase] | cytosol_0 | 6.4.1.2 | Lelliottia_amnigena_S13_bc13__testmultiplegenomes.RAST.CDS.3020 and Lelliottia_amnigena_S13_bc13__testmultiplegenomes.RAST.CDS.220 | -
reduced riboflavin NAD plus oxidoreductase | NADH + 2 H+ + Riboflavin <=> NAD + Reduced riboflavin | cytosol_0 | 1.5.1.30, 1.5.1.41 | Lelliottia_amnigena_S13_bc13__testmultiplegenomes.RAST.CDS.4110 | -
reduced-riboflavin:NADP+ oxidoreductase | NADP + Reduced riboflavin <=> NADPH + 2 H+ + Riboflavin | cytosol_0 | 1.5.1.30, 1.5.1.41 | Lelliottia_amnigena_S13_bc13__testmultiplegenomes.RAST.CDS.4110 | -